D-ribose degradation in Paramylibacter kogurei

Class: Carbohydrate metabolism. Proteins placed by automatic annotation (unreviewed entries).

Sub-pathway: D-ribose 5-phosphate from beta-D-ribopyranose
Step 2 of 2: ribokinase (EC 2.7.1.15). Genes: rbsK (BFP76_07895, A0A2G5K382)
  D-ribose + ATP = D-ribose 5-phosphate + ADP + H(+) [RHEA:13697]
